L-arginine biosynthesis in Desulfonatronospira thiodismutans ASO3-1

Class: Amino-acid biosynthesis. Proteins placed by automatic annotation (unreviewed entries).

Sub-pathway: N(2)-acetyl-L-ornithine from L-glutamate
Step 1 of 4: amino-acid N-acetyltransferase (EC 2.3.1.1); glutamate N-acetyltransferase (EC 2.3.1.35). Genes: argJ (Dthio_PD1909, D6SP61)
  L-glutamate + acetyl-CoA = N-acetyl-L-glutamate + CoA + H(+) [RHEA:24292]
  N(2)-acetyl-L-ornithine + L-glutamate = N-acetyl-L-glutamate + L-ornithine [RHEA:15349]
Step 2 of 4: acetylglutamate kinase (EC 2.7.2.8). Genes: argB (Dthio_PD0216, D6SUC2)
  N-acetyl-L-glutamate + ATP = N-acetyl-L-glutamyl 5-phosphate + ADP [RHEA:14629]
Step 3 of 4: N-acetyl-gamma-glutamyl-phosphate reductase (EC 1.2.1.38). Genes: argC (Dthio_PD1784, D6SNV0)
  N-acetyl-L-glutamate 5-semialdehyde + phosphate + NADP(+) = N-acetyl-L-glutamyl 5-phosphate + NADPH + H(+) [RHEA:21588]
Step 4 of 4: acetylornithine transaminase (EC 2.6.1.11). Genes: argD (Dthio_PD0826, D6SS26)
  N(2)-acetyl-L-ornithine + 2-oxoglutarate = N-acetyl-L-glutamate 5-semialdehyde + L-glutamate [RHEA:18049]

Sub-pathway: carbamoyl phosphate from bicarbonate
Step 1 of 1: carbamoyl-phosphate synthase (glutamine-hydrolyzing) (EC 6.3.5.5). Genes: carA (Dthio_PD3045, D6SLQ5)
  hydrogencarbonate + L-glutamine + 2 ATP + H2O = carbamoyl phosphate + L-glutamate + 2 ADP + phosphate + 2 H(+) [RHEA:18633]
  L-glutamine + H2O = L-glutamate + NH4(+) [RHEA:15889]
Step 1 of 1: carbamoyl-phosphate synthase (glutamine-hydrolyzing) (EC 6.3.5.5); carbamoyl-phosphate synthase (ammonia) (EC 6.3.4.16). Genes: carB (Dthio_PD1151, D6SSZ6)
  hydrogencarbonate + L-glutamine + 2 ATP + H2O = carbamoyl phosphate + L-glutamate + 2 ADP + phosphate + 2 H(+) [RHEA:18633]
  hydrogencarbonate + NH4(+) + 2 ATP = carbamoyl phosphate + 2 ADP + phosphate + 2 H(+) [RHEA:18029]

Sub-pathway: L-arginine from L-ornithine and carbamoyl phosphate
Step 2 of 3: argininosuccinate synthase (EC 6.3.4.5). Genes: argG (Dthio_PD2810, D6SL33)
  L-citrulline + L-aspartate + ATP = 2-(N(omega)-L-arginino)succinate + AMP + diphosphate + H(+) [RHEA:10932]
Step 3 of 3: argininosuccinate lyase (EC 4.3.2.1). Genes: argH (Dthio_PD2809, D6SL32)
  2-(N(omega)-L-arginino)succinate = fumarate + L-arginine [RHEA:24020]
